EMBL GEMs Crenotalea thermophila DSM 14807: Lipopolysaccharide Biosynthesis / Recycling
Organism: Crenotalea thermophila DSM 14807
56 reactions and 23 genes.
The model file names no subsystems; reactions are grouped by the subsystem or pathway that their identifiers have in BiGG, VMH, KEGG or MetaCyc, so a group may be only a fragment of its pathway.

1. 3-deoxy -D-manno-octulosonic -acid 8-phosphate synthase, EC 2.5.1.55
   D-Arabinose 5-phosphate + H2O + Phosphoenolpyruvate => 3-Deoxy-D-manno-octulosonate 8-phosphate + Phosphate  (cytosol)
   Genes: WP_092460993.1

2. 3-deoxy-manno-octulosonate-8-phosphatase, EC 3.1.3.45
   H2O + 3-Deoxy-D-manno-octulosonate 8-phosphate => 3-Deoxy-D-manno-2-octulosonate + Phosphate  (cytosol)
   Genes: WP_092460576.1

3. 3-deoxy-manno-octulosonate cytidylyltransferase, EC 2.7.7.38
   CTP + 3-Deoxy-D-manno-2-octulosonate => CMP-3-deoxy-D-manno-octulosonate + Diphosphate  (cytosol)
   Genes: WP_092460331.1

4. 3-deoxy-D-manno-octulosonic acid transferase, EC 2.4.99.12
   CMP-3-deoxy-D-manno-octulosonate + 2,3,2'3'-Tetrakis(beta-hydroxymyristoyl)-D-glucosaminyl-1,6-beta-D-glucosamine 1,4'-bisphosphate => CMP + H+ + KDO-lipid IV(A)  (cytosol)
   Genes: WP_092459806.1

5. 3-deoxy-D-manno-octulosonic acid transferase, EC 2.4.99.13
   CMP-3-deoxy-D-manno-octulosonate + KDO-lipid IV(A) => CMP + H+ + KDO(2)-lipid IV(A)  (cytosol)
   Genes: WP_092459806.1

6. Endotoxin Synthesis (lauroyl transferase), EC 2.3.1.241
   Dodecanoyl-ACP (n-C12:0ACP) + KDO(2)-lipid IV(A) => Acyl carrier protein + KDO(2)-lipid IV(A) with laurate  (cytosol)

7. UDP-N-acetylglucosamine acyltransferase, EC 2.3.1.129
   (R)-3-Hydroxytetradecanoyl-[acyl-carrier protein] + UDP-N-acetyl-D-glucosamine <=> Acyl carrier protein + UDP-3-O-(3-hydroxytetradecanoyl)-N-acetylglucosamine  (cytosol)
   Genes: WP_092457561.1 or (WP_092457561.1 and WP_092459358.1)

8. UDP-2-N-acetylglucose-2,3-diamine acyltransferase
   (R)-3-Hydroxytetradecanoyl-[acyl-carrier protein] + UDP-2-N-acetylglucose-2,3-diamine <=> Acyl carrier protein + H+ + UDP-3-N-(3-hydroxytetradecanoyl)-2-N-acetylglucosediamine  (cytosol)
   Genes: WP_092457561.1

9. UDP-3-N-2-N-acetylglucosediamine deacetylase
   H2O + UDP-3-N-(3-hydroxytetradecanoyl)-2-N-acetylglucosediamine => Acetate + UDP-3-N-(3-hydroxytetradecanoyl)-glucose-2,3-diamine  (cytosol)

10. UDP-3-N-(3-hydroxymyristoyl)glucosediamine 2-N-acyltransferase
   (R)-3-Hydroxytetradecanoyl-[acyl-carrier protein] + UDP-3-N-(3-hydroxytetradecanoyl)-glucose-2,3-diamine => Acyl carrier protein + H+ + UDP-2,3-bis(3-hydroxytetradecanoyl)glucosediamine  (cytosol)
   Genes: WP_092457555.1

11. Lipid A disaccaride synthase (glucosediaminyl)
   2,3-Bis(3-hydroxytetradecanoyl)-beta-D-glucosediamine 1-phosphate + UDP-2,3-bis(3-hydroxytetradecanoyl)glucosediamine => H+ + UDP + Lipid A Disaccharide (glucosediaminyl)  (cytosol)
   Genes: WP_092457726.1

12. Tetraacyldisaccharide 4'kinase (glucosediaminyl)
   ATP + Lipid A Disaccharide (glucosediaminyl) => ADP + H+ + 2,3,2'3'-Tetrakis(beta-hydroxymyristoyl)-D-glucosaminyl-1,6-beta-D-glucosediaminyl 1,4'-bisphosphate  (cytosol)
   Genes: WP_092460100.1

13. 3-deoxy-D-manno-octulosonic acid transferase (glucosediaminyl)
   CMP-3-deoxy-D-manno-octulosonate + 2,3,2'3'-Tetrakis(beta-hydroxymyristoyl)-D-glucosaminyl-1,6-beta-D-glucosediaminyl 1,4'-bisphosphate => CMP + H+ + KDO-lipid IV(A) (glucosediaminyl)  (cytosol)
   Genes: WP_092459806.1

14. 3-deoxy-D-manno-octulosonic acid transferase (glucosediaminyl)
   CMP-3-deoxy-D-manno-octulosonate + KDO-lipid IV(A) (glucosediaminyl) => CMP + H+ + KDO(2)-lipid IV(A) (glucosediaminyl)  (cytosol)
   Genes: WP_092459806.1

15. Endotoxin Synthesis (lauroyl transferase) (glucosediaminyl)
   Dodecanoyl-ACP (n-C12:0ACP) + KDO(2)-lipid IV(A) (glucosediaminyl) => Acyl carrier protein + KDO(2)-lipid IV(A) with laurate (glucosediaminyl)  (cytosol)

16. Endotoxin Synthesis (myristoyl transferase) (glucosediaminyl)
   Myristoyl-ACP (n-C14:0ACP) + KDO(2)-lipid IV(A) with laurate (glucosediaminyl) => Acyl carrier protein + KDO(2)-lipid (A) (glucosediaminyl)  (cytosol)

17. Heptosyltransferase I (LPS core synthesis) (glucosediaminyl)
   ADP-L-glycero-D-manno-heptose + KDO(2)-lipid (A) (glucosediaminyl) => ADP + H+ + Heptosyl-kdo2-lipidA (glucosediaminyl)  (cytosol)
   Genes: WP_092460974.1

18. Heptosyltransferase II (LPS core synthesis) (glucosediaminyl)
   ADP-L-glycero-D-manno-heptose + Heptosyl-kdo2-lipidA (glucosediaminyl) => ADP + H+ + Heptosyl-heptosyl-kdo2-lipidA (glucosediaminyl)  (cytosol)
   Genes: WP_092458666.1

19. Glucosyltransferase (LPS core synthesis) (glucosediamine) (glucosyl-(1->4Hep1)-heptosyl-(1->3)-heptosyl-(1->5)-kdo2-lipidA)
   UDPglucose + Heptosyl-heptosyl-kdo2-lipidA (glucosediaminyl) => H+ + UDP + Glucosyl-heptosyl-heptosyl-kdo2-lipidA (glucosediamine)  (cytosol)
   Genes: WP_092459151.1

20. Heptosyltransferase (LPS core synthesis) (glucosediamine) (heptosyl-(1->3Hep2)-glucosyl-(1->4Hep1)-heptosyl-(1->3)-heptosyl-(1->5)-kdo2-lipidA)
   ADP-L-glycero-D-manno-heptose + Glucosyl-heptosyl-heptosyl-kdo2-lipidA (glucosediamine) => ADP + H+ + Heptosyl-glucosyl-heptosyl-heptosyl-kdo2-lipidA (glucosediamine)  (cytosol)

21. Geobacter metallireucens modelified lipid A transport via ABC system (periplasm)
   ATP [cytosol] + H2O [cytosol] + Heptosyl-glucosyl-heptosyl-heptosyl-kdo2-lipidA (glucosediamine) [cytosol] => ADP [cytosol] + H+ [cytosol] + Phosphate [cytosol] + Heptosyl-glucosyl-heptosyl-heptosyl-kdo2-lipidA (glucosediamine) [periplasm]
   Genes: WP_092457908.1

22. 4-amino-4-deoxy-L-arabinotransferase (LPS lipid A modification, periplasmic face of membrane))
   Undecaprenyl phosphate-4-amino-4-deoxy-L-arabinose + Heptosyl-glucosyl-heptosyl-heptosyl-kdo2-lipidA (glucosediamine) => Undecaprenyl phosphate + 4-Amino-4-deoxy-L-arabinose modified core oligosaccharide lipid A (G. metallireducens, variant 2)  (periplasm)
   Genes: WP_092460401.1

23. G. metallireducens core lipid A transport via ABC system (periplasm to extracellular)
   ATP [cytosol] + H2O [cytosol] + 4-Amino-4-deoxy-L-arabinose modified core oligosaccharide lipid A (G. metallireducens, variant 2) [periplasm] => ADP [cytosol] + H+ [cytosol] + Phosphate [cytosol] + 4-Amino-4-deoxy-L-arabinose modified core oligosaccharide lipid A (G. metallireducens, variant 2) [extracellular space]

24. Undecaprenyl phosphate transport (cytoplasm to periplasm)
   Undecaprenyl phosphate [periplasm] => Undecaprenyl phosphate [cytosol]

25. Galactosyltransferase LPS O antigen biosynthesis
   Undecaprenyl phosphate + UDPgalactose => UMP + Undecaprenyl-diphosphate-galactose  (cytosol)

26. Rhamnosyl transferase LPS O antigen biosynthesis
   DTDP-L-rhamnose + Undecaprenyl-diphosphate-galactose => DTDP + H+ + Undecaprenyl-diphosphate-galactose-rhamnose  (cytosol)

27. Mannosyl transferase LPS O antigen biosynthesis
   GDP-D-mannose + Undecaprenyl-diphosphate-galactose-rhamnose => GDP + H+ + Undecaprenyl-diphosphate-galactose-rhamnose-mannose  (cytosol)

28. Abequosyl transferase LPS O antigen biosynthesis
   Undecaprenyl-diphosphate-galactose-rhamnose-mannose + CDP-abequose => CDP + H+ + Undecaprenyl diphosphate galactose-rhamnose-mannose-abequose  (cytosol)

29. UDP-N-2,N-3-di-(3-hydroxyacyl)glucosediamine pyrophosphatase
   H2O + UDP-2,3-bis(3-hydroxytetradecanoyl)glucosediamine => 2 H+ + UMP + 2,3-Bis(3-hydroxytetradecanoyl)-beta-D-glucosediamine 1-phosphate  (cytosol)
   Genes: WP_092459018.1

30. UDP-3-O-acetylglucosamine deacetylase, EC 3.5.1.108
   H2O + UDP-3-O-(3-hydroxytetradecanoyl)-N-acetylglucosamine => Acetate + UDP-3-O-(3-hydroxytetradecanoyl)-D-glucosamine  (cytosol)
   Genes: WP_092457558.1

31. UDP-3-O-(3-hydroxymyristoyl)glucosamine acyltransferase, EC 2.3.1.191
   (R)-3-Hydroxytetradecanoyl-[acyl-carrier protein] + UDP-3-O-(3-hydroxytetradecanoyl)-D-glucosamine => Acyl carrier protein + H+ + UDP-2,3-bis(3-hydroxytetradecanoyl)glucosamine  (cytosol)
   Genes: WP_092457555.1

32. Lipid A disaccaride synthase, EC 2.4.1.182
   2,3-Bis(3-hydroxytetradecanoyl)-beta-D-glucosaminyl 1-phosphate + UDP-2,3-bis(3-hydroxytetradecanoyl)glucosamine => H+ + Lipid A Disaccharide + UDP  (cytosol)
   Genes: WP_092457726.1

33. Tetraacyldisaccharide 4'kinase, EC 2.7.1.130
   ATP + Lipid A Disaccharide => ADP + H+ + 2,3,2'3'-Tetrakis(beta-hydroxymyristoyl)-D-glucosaminyl-1,6-beta-D-glucosamine 1,4'-bisphosphate  (cytosol)
   Genes: WP_092460100.1

34. UDP-sugar hydrolase, EC 3.6.1.54
   H2O + UDP-2,3-bis(3-hydroxytetradecanoyl)glucosamine => 2 H+ + 2,3-Bis(3-hydroxytetradecanoyl)-beta-D-glucosaminyl 1-phosphate + UMP  (cytosol)
   Genes: WP_092459018.1

35. Endotoxin Synthesis (myristoyl transferase), EC 2.3.1.243
   KDO(2)-lipid IV(A) with laurate + Myristoyl-ACP (n-C14:0ACP) => Acyl carrier protein + KDO(2)-lipid (A)  (cytosol)

36. Heptosyltransferase I (LPS core synthesis), EC 2.4
   ADP-L-glycero-D-manno-heptose + KDO(2)-lipid (A) => ADP + H+ + Heptosyl-kdo2-lipidA  (cytosol)
   Genes: WP_092460974.1

37. Heptosyltransferase II (LPS core synthesis), EC 2
   ADP-L-glycero-D-manno-heptose + Heptosyl-kdo2-lipidA => ADP + H+ + Heptosyl-heptosyl-kdo2-lipidA  (cytosol)
   Genes: WP_092458666.1

38. Glucosyltransferase (LPS core synthesis) (glucosyl-(1->4Hep1)-heptosyl-(1->3)-heptosyl-(1->5)-kdo2-lipidA)
   Heptosyl-heptosyl-kdo2-lipidA + UDPglucose => H+ + UDP + Glucosyl-heptosyl-heptosyl-kdo2-lipidA  (cytosol)
   Genes: WP_092459151.1

39. Heptosyltransferase (LPS core synthesis) (heptosyl-(1->3Hep2)-glucosyl-(1->4Hep1)-heptosyl-(1->3)-heptosyl-(1->5)-kdo2-lipidA)
   ADP-L-glycero-D-manno-heptose + Glucosyl-heptosyl-heptosyl-kdo2-lipidA => ADP + H+ + Heptosyl-glucosyl-heptosyl-heptosyl-kdo2-lipidA  (cytosol)

40. Geobacter metallireucens modelified lipid A transport via ABC system (periplasm)
   ATP [cytosol] + H2O [cytosol] + Heptosyl-glucosyl-heptosyl-heptosyl-kdo2-lipidA [cytosol] => ADP [cytosol] + H+ [cytosol] + Phosphate [cytosol] + Heptosyl-glucosyl-heptosyl-heptosyl-kdo2-lipidA [periplasm]
   Genes: WP_092457908.1

41. 4-amino-4-deoxy-L-arabinotransferase (LPS lipid A modification, periplasmic face of membrane))
   Undecaprenyl phosphate-4-amino-4-deoxy-L-arabinose + Heptosyl-glucosyl-heptosyl-heptosyl-kdo2-lipidA => Undecaprenyl phosphate + 4-Amino-4-deoxy-L-arabinose modified core oligosaccharide lipid A (G. metallireducens, variant 1)  (periplasm)
   Genes: WP_092460401.1

42. G. metallireducens core lipid A transport via ABC system (periplasm to extracellular)
   ATP [cytosol] + H2O [cytosol] + 4-Amino-4-deoxy-L-arabinose modified core oligosaccharide lipid A (G. metallireducens, variant 1) [periplasm] => ADP [cytosol] + H+ [cytosol] + Phosphate [cytosol] + 4-Amino-4-deoxy-L-arabinose modified core oligosaccharide lipid A (G. metallireducens, variant 1) [extracellular space]

43. Lipid A transport via ABC system (periplasm)
   ATP [cytosol] + H2O [cytosol] + KDO(2)-lipid (A) [cytosol] => ADP [cytosol] + H+ [cytosol] + Phosphate [cytosol] + KDO(2)-lipid (A) [periplasm]
   Genes: WP_092457908.1

44. Phosphoethanolamine transferase (c-C16:1)
   KDO(2)-lipid (A) + Phosphatidylethanolamine (dihexadec-9enoyl, n-C16:1) => 1,2-Diacyl-sn-glycerol (dihexadec-9-enoyl, n-C16:1) + Phosphoethanolamine KDO(2)-lipid (A)  (periplasm)
   Genes: WP_092459510.1

45. Phosphoethanolamine lipid A transport via vector (periplasm to extracellular)
   Phosphoethanolamine KDO(2)-lipid (A) [periplasm] => Phosphoethanolamine KDO(2)-lipid (A) [extracellular space]

46. Phosphoethanolamine transferase (c-C16:1)
   KDO(2)-lipid (A) + Phosphatidylethanolamine (dioctadec-11-enoyl, n-C18:1) => 1,2-Diacyl-sn-glycerol (dioctadec-11-enoyl, n-C18:1) + Phosphoethanolamine KDO(2)-lipid (A)  (periplasm)
   Genes: WP_092459510.1

47. Sedoheptulose 7-phosphate isomerase, EC 5.3.1.28
   Sedoheptulose 7-phosphate => D-Glycero-D-manno-heptose 7-phosphate  (cytosol)
   Genes: WP_092460492.1

48. D-glycero-D-manno-heptose 7-phosphate kinase
   ATP + D-Glycero-D-manno-heptose 7-phosphate => ADP + D-Glycero-D-manno-heptose 1,7-bisphosphate + H+  (cytosol)
   Genes: WP_092460262.1

49. D-glycero-D-manno-heptose 1,7-bisphosphate phosphatase
   D-Glycero-D-manno-heptose 1,7-bisphosphate + H2O => D-Glycero-D-manno-heptose 1-phosphate + Phosphate  (cytosol)
   Genes: WP_092460496.1

50. D-glycero-D-manno-hepose 1-phosphate adenyltransferase, EC 2.7.7.70
   ATP + D-Glycero-D-manno-heptose 1-phosphate + H+ => ADP-D-glycero-D-manno-heptose + Diphosphate  (cytosol)
   Genes: WP_092460262.1

51. ADP-D-glycero-D-manno-heptose epimerase, EC 5.1.3.20
   ADP-D-glycero-D-manno-heptose => ADP-L-glycero-D-manno-heptose  (cytosol)
   Genes: WP_092456161.1

52. UDP-N-acetylglucosamine 3-dehydrogenase, NAD-dependent
   NAD+ + UDP-N-acetyl-D-glucosamine <=> H+ + NADH + UDP-2-acetamido-2-deoxy-alpha-D-ribo-hexopyranos-3-ulose  (cytosol)
   Genes: WP_092459828.1

53. UDP-2-acetamido-2-deoxy-alpha-D-ribo-hexopyranos-3-ulose 3-aminotransferase
   L-Glutamate + UDP-2-acetamido-2-deoxy-alpha-D-ribo-hexopyranos-3-ulose <=> 2-Oxoglutarate + UDP-2-N-acetylglucose-2,3-diamine  (cytosol)
   Genes: WP_092460981.1

54. UDP-4''-ketopentose:UDP-4-amino-4-deoxy-L-arabinose aminotransferase, EC 2.6.1.87
   L-Glutamate + UDP-4-keto-pyranose <=> 2-Oxoglutarate + Uridine 5''-diphospho-{beta}-4-deoxy-4-amino-L-arabinose  (cytosol)

55. UDP-glucuronate C-4'' decarboxylase, EC 1.1.1.305
   NAD+ + UDP-D-glucuronate => CO2 + NADH + UDP-4-keto-pyranose  (cytosol)

56. Transport (cytoplasm to periplasm)
   Undecaprenyl phosphate-4-amino-4-deoxy-L-arabinose [cytosol] => Undecaprenyl phosphate-4-amino-4-deoxy-L-arabinose [periplasm]

Genes: WP_092456161.1, WP_092459151.1, WP_092457908.1, WP_092460262.1, WP_092460496.1, WP_092460974.1, WP_092458666.1, WP_092460331.1, WP_092460576.1, WP_092460993.1, WP_092460401.1, WP_092457726.1, WP_092459806.1, WP_092459510.1, WP_092460492.1, WP_092460100.1, WP_092457555.1, WP_092459828.1, WP_092460981.1, WP_092457561.1, WP_092459358.1, WP_092457558.1, WP_092459018.1